Organism: Zea mays
Source: MapMan bin assignment (MapMan store resource 537)

Genes assigned to this bin (2):
- LOC103637767 (pentatricopeptide repeat-containing protein)
- Zm00001d030208

MapMan bin: RNA processing > organelle machinery > RNA modification > C-to-U RNA editing > PPR-type RNA editing factor activities > RNA editing factor (SEL1/PDM1)
Identifier: 16.6.2.2.4.39
Parent bin: RNA processing > organelle machinery > RNA modification > C-to-U RNA editing > PPR-type RNA editing factor activities
